# Peptidoglycan biosynthesis - Candidatus Accumulibacter cognatus
KEGG pathway acog00550
Organism: Candidatus Accumulibacter cognatus (Prokaryotes > Bacteria > Betaproteobacteria > Accumulibacter)
Genes are placed on KEGG's reference pathway by orthology. The organism may not use every step.
Only part of this genome's gene assignments is listed here.
Class: Metabolism > Glycan biosynthesis and metabolism

Reactions:
UDP-N-acetyl-alpha-D-glucosamine => UDP-N-acetyl-3-(1-carboxyvinyl)-D-glucosamine. Phosphoenolpyruvate + UDP-N-acetyl-alpha-D-glucosamine <=> UDP-N-acetyl-3-(1-carboxyvinyl)-D-glucosamine + Orthophosphate (R00660, EC 2.5.1.7). Catalysed by UDP-N-acetylglucosamine 1-carboxyvinyltransferase: murA (HWD57_06800).
UDP-N-acetyl-3-(1-carboxyvinyl)-D-glucosamine => UDP-N-acetylmuramate. UDP-N-acetylmuramate + NAD+ <=> UDP-N-acetyl-3-(1-carboxyvinyl)-D-glucosamine + NADH + H+ (R03191, EC 1.3.1.98). Catalysed by UDP-N-acetylmuramate dehydrogenase: murB (HWD57_00495).
UDP-N-acetylmuramoyl-L-alanine => UDP-N-acetylmuramoyl-L-alanyl-D-glutamate. ATP + UDP-N-acetylmuramoyl-L-alanine + D-Glutamate <=> ADP + Orthophosphate + UDP-N-acetylmuramoyl-L-alanyl-D-glutamate (R02783, EC 6.3.2.9). Catalysed by UDP-N-acetylmuramoylalanine--D-glutamate ligase: murD (HWD57_09790).
UDP-N-acetylmuramoyl-L-alanyl-gamma-D-glutamyl-L-lysine + D-Alanyl-D-alanine => UDPMurNAc(oyl-L-Ala-D-gamma-Glu-L-Lys-D-Ala-D-Ala). ATP + UDP-N-acetylmuramoyl-L-alanyl-gamma-D-glutamyl-L-lysine + D-Alanyl-D-alanine <=> ADP + Orthophosphate + UDPMurNAc(oyl-L-Ala-D-gamma-Glu-L-Lys-D-Ala-D-Ala) (R04573, EC 6.3.2.10). Catalysed by UDP-N-acetylmuramoyl-tripeptide--D-alanyl-D-alanine ligase: murF (HWD57_09800).
MurAc(oyl-L-Ala-D-gamma-Glu-L-Lys-D-Ala-D-Ala)-diphospho-undecaprenol => Undecaprenyl-diphospho-N-acetylmuramoyl-(N-acetylglucosamine)-L-alanyl-gamma-D-glutamyl-L-lysyl-D-alanyl-D-alanine. MurAc(oyl-L-Ala-D-gamma-Glu-L-Lys-D-Ala-D-Ala)-diphospho-undecaprenol + UDP-N-acetyl-alpha-D-glucosamine <=> Undecaprenyl-diphospho-N-acetylmuramoyl-(N-acetylglucosamine)-L-alanyl-gamma-D-glutamyl-L-lysyl-D-alanyl-D-alanine + UDP (R05662, EC 2.4.1.227). Catalysed by UDP-N-acetylglucosamine--N-acetylmuramyl-(pentapeptide) pyrophosphoryl-undecaprenol N-acetylglucosamine transferase: murG (HWD57_09780).
UDP-N-acetylmuramoyl-L-alanyl-gamma-D-glutamyl-meso-2,6-diaminopimelate + D-Alanyl-D-alanine => UDP-N-acetylmuramoyl-L-alanyl-D-glutamyl-6-carboxy-L-lysyl-D-alanyl-D-alanine. ATP + UDP-N-acetylmuramoyl-L-alanyl-gamma-D-glutamyl-meso-2,6-diaminopimelate + D-Alanyl-D-alanine <=> ADP + Orthophosphate + UDP-N-acetylmuramoyl-L-alanyl-D-glutamyl-6-carboxy-L-lysyl-D-alanyl-D-alanine (R04617, EC 6.3.2.10). Catalysed by UDP-N-acetylmuramoyl-tripeptide--D-alanyl-D-alanine ligase: murF.
Undecaprenyl-diphospho-N-acetylmuramoyl-L-alanyl-D-glutamyl-meso-2,6-diaminopimeloyl-D-alanyl-D-alanine => Undecaprenyl-diphospho-N-acetylmuramoyl-(N-acetylglucosamine)-L-alanyl-D-glutamyl-meso-2,6-diaminopimeloyl-D-alanyl-D-alanine. Undecaprenyl-diphospho-N-acetylmuramoyl-L-alanyl-D-glutamyl-meso-2,6-diaminopimeloyl-D-alanyl-D-alanine + UDP-N-acetyl-alpha-D-glucosamine <=> Undecaprenyl-diphospho-N-acetylmuramoyl-(N-acetylglucosamine)-L-alanyl-D-glutamyl-meso-2,6-diaminopimeloyl-D-alanyl-D-alanine + UDP (R05032, EC 2.4.1.227). Catalysed by UDP-N-acetylglucosamine--N-acetylmuramyl-(pentapeptide) pyrophosphoryl-undecaprenol N-acetylglucosamine transferase: murG.
UDP-N-acetyl-3-(1-carboxyvinyl)-D-glucosamine => UDP-N-acetylmuramate. UDP-N-acetylmuramate + NADP+ <=> UDP-N-acetyl-3-(1-carboxyvinyl)-D-glucosamine + NADPH + H+ (R03192, EC 1.3.1.98). Catalysed by UDP-N-acetylmuramate dehydrogenase: murB.
trans,trans-Farnesyl diphosphate => di-trans,poly-cis-Undecaprenyl diphosphate. trans,trans-Farnesyl diphosphate + 8 Isopentenyl diphosphate <=> di-trans,poly-cis-Undecaprenyl diphosphate + 8 Diphosphate (R06447, EC 2.5.1.31). Catalysed by undecaprenyl diphosphate synthase: uppS (HWD57_20975).

Other genes on the map:
HWD57_09810: penicillin-binding protein 2 [K03587; EC 3.4.16.4]
ftsW (HWD57_09785): peptidoglycan glycosyltransferase [K03588; EC 2.4.99.28]
mtgA (HWD57_13370): peptidoglycan glycosyltransferase [K03814; EC 2.4.99.28]
HWD57_11540: penicillin-binding protein 1A [K05366; EC 2.4.99.28, 3.4.16.4]
pbpC (HWD57_08845): penicillin-binding protein 1C [K05367; EC 2.4.99.28]
mrdA (HWD57_15590): penicillin-binding protein 2 [K05515; EC 3.4.16.4]
rodA (HWD57_15595): peptidoglycan glycosyltransferase [K05837; EC 2.4.99.28]
